Organism: Mus musculus (translated from human by orthology)
Modification: phosphorylation

Substrates and sites (the sources may list a subunit or partner of the modifying enzyme):
Ptk2: Tyr397 [HPRD, KEA, SIGNOR; PMID 11314030, 12370821, 17016520, 20068231, 7509446, 7529876, 11602246]; Tyr428 [SIGNOR; PMID 11314030]; Tyr428 [HPRD, KEA, SIGNOR; PMID 11314030, 12370821, 17016520, 20068231, 7509446, 7529876, 11602246]

Enzyme: Crk
Protein name: Adapter molecule crk